# Polyketide sugar unit biosynthesis - Pandoraea thiooxydans
KEGG pathway ptx00523
Organism: Pandoraea thiooxydans (Prokaryotes > Bacteria > Betaproteobacteria > Pandoraea)
Genes are placed on KEGG's reference pathway by orthology. The organism may not use every step.
Class: Metabolism > Metabolism of terpenoids and polyketides

[dTDP-L-Rha biosynthesis, Glc-1P => dTDP-L-Rha (module M00793, complete in this genome)]
1. D-Glucose 1-phosphate => dTDP-glucose. dTTP + D-Glucose 1-phosphate <=> Diphosphate + dTDP-glucose (R02328, EC 2.7.7.24). Catalysed by glucose-1-phosphate thymidylyltransferase: ABW99_13190.
2. dTDP-glucose => dTDP-4-oxo-6-deoxy-D-glucose. dTDP-glucose <=> dTDP-4-oxo-6-deoxy-D-glucose + H2O (R06513, EC 4.2.1.46). Catalysed by dTDP-glucose 4,6-dehydratase: ABW99_13200.
3. dTDP-4-oxo-6-deoxy-D-glucose <=> dTDP-4-dehydro-beta-L-rhamnose (R06514, EC 5.1.3.13). Catalysed by dTDP-4-dehydrorhamnose 3,5-epimerase: ABW99_13185.
4. dTDP-4-dehydro-beta-L-rhamnose => dTDP-L-rhamnose. dTDP-L-rhamnose + NADP+ <=> dTDP-4-dehydro-beta-L-rhamnose + NADPH + H+ (R02777, EC 1.1.1.133). Catalysed by dTDP-4-dehydrorhamnose reductase: ABW99_09060, ABW99_13195.

[Compounds on the reference map, across all species]
D-Glucose 1-phosphate; dTDP-4-dehydro-beta-L-rhamnose; dTDP-glucose; dTDP-6-deoxy-beta-L-talose; dTDP-L-rhamnose; dTDP-4-amino-4,6-dideoxy-D-glucose; dTDP-D-glucuronate; dTDP-3,4-dioxo-2,6-dideoxy-D-glucose; dTDP-D-fucose; dTDP-4-dimethylamino-4,6-dideoxy-5-C-methyl-D-allose; dTDP-4-oxo-5-C-methyl-L-rhamnose; dTDP-4-amino-4,6-dideoxy-5-C-methyl-D-allose; dTDP-4-oxo-6-deoxy-D-glucose; dTDP-3-oxo-6-deoxy-D-glucose; dTDP-3-oxo-4,6-dideoxy-D-glucose; dTDP-3-amino-3,4,6-trideoxy-D-glucose; dTDP-D-desosamine; dTDP-6-deoxy-D-allose; dTDP-3-methyl-4-oxo-2,6-dideoxy-L-allose; dTDP-L-mycarose; Maltol; dTDP-L-megosamine; dTDP-L-olivose; dTDP-L-oleandrose; dTDP-4-oxo-2,6-dideoxy-D-glucose; dTDP-3-amino-3,6-dideoxy-D-glucose; dTDP-4-oxo-6-deoxy-D-allose; dTDP-4-oxo-2,6-dideoxy-L-mannose; dTDP-4-oxo-2,6-dideoxy-D-allose; dTDP-D-mycaminose; dTDP-3-amino-2,3,6-trideoxy-4-keto-D-glucose; dTDP-5-dimethyl-L-lyxose; dTDP-3-oxo-2,6-dideoxy-D-glucose; dTDP-2,6-dideoxy-D-kanosamine; dTDP-D-angolosamine; dTDP-4-oxo-2,3,6-trideoxy-D-glucose; dTDP-4-amino-2,3,4,6-tetradeoxy-D-glucose; dTDP-D-forosamine; dTDP-3-methyl-4-oxo-2,6-dideoxy-D-glucose; dTDP-3-amino-3,6-dideoxy-alpha-D-galactopyranose; dTDP-3-dimethylamino-3,6-dideoxy-alpha-D-galactopyranose; dTDP-3-dehydro-6-deoxy-alpha-D-galactopyranose; dTDP-3-acetamido-3,6-dideoxy-alpha-D-galactopyranose; dTDP-alpha-D-fucofuranose; dTDP-3-O-methyl-4-oxo-2,6-dideoxy-L-mannose; dTDP-3-N,N-dimethylamino-2,3,6-trideoxy-4-keto-D-glucose; dTDP-3-N,N-dimethylamino-4-oxo-2,3,6-trideoxy-L-allose; dTDP-4-hydroxyamino-4,6-dideoxy-alpha-D-glucose; dTDP-4-deoxy-4-thio-alpha-D-digitoxose; dTDP-3-O-methyl-beta-L-rhamnose; dTDP-4-oxo-alpha-D-xylose; dTDP-4-oxo-2-deoxy-alpha-D-pentos-2-ene; dTDP-4-oxo-2-deoxy-beta-L-xylose; dTDP-4-amino-2,4-dideoxy-beta-L-xylose; dTDP-4-methylamino-2,4-dideoxy-beta-L-xylose; dTDP-4-ethylamino-3-O-methyl-2,4-dideoxy-L-threo-pentopyranose; dTDP-3-methyl-4-oxo-alpha-D-ribopyranose; dTDP-madurosamine

[Modules complete in this genome]
  dTDP-L-Rha biosynthesis, Glc-1P => dTDP-L-Rha (M00793)

[Related pathways]
  Novobiocin biosynthesis; Amino sugar and nucleotide sugar metabolism; Streptomycin biosynthesis
